Organism: Parageobacillus galactosidasius. Proteins placed by automatic annotation (unreviewed entries).

Sub-pathway: D-glyceraldehyde 3-phosphate and glycerone phosphate from D-glucose
Step 2 of 4: glucose-6-phosphate isomerase (EC 5.3.1.9). Genes: pgi (B9L23_16860, A0A226QMY8)
  alpha-D-glucose 6-phosphate = beta-D-fructose 6-phosphate [RHEA:11816]
Step 3 of 4: 6-phosphofructokinase (EC 2.7.1.11). Genes: pfkA (B9L23_16045, A0A226QJD2)
  beta-D-fructose 6-phosphate + ATP = beta-D-fructose 1,6-bisphosphate + ADP + H(+) [RHEA:16109]

Sub-pathway: D-glyceraldehyde 3-phosphate from glycerone phosphate
Step 1 of 1: triose-phosphate isomerase (EC 5.3.1.1). Genes: tpiA (B9L23_17395, A0A226QM14)
  D-glyceraldehyde 3-phosphate = dihydroxyacetone phosphate [RHEA:18585]

Sub-pathway: pyruvate from D-glyceraldehyde 3-phosphate
Step 2 of 5: phosphoglycerate kinase (EC 2.7.2.3). Genes: pgk (B9L23_17400, A0A226QNE7)
  (2R)-3-phosphoglycerate + ATP = (2R)-3-phospho-glyceroyl phosphate + ADP [RHEA:14801]
Step 3 of 5: phosphoglycerate mutase (2,3-diphosphoglycerate-dependent) (EC 5.4.2.11); phosphoglycerate mutase (2,3-diphosphoglycerate-independent) (EC 5.4.2.12). Genes: gpmI (B9L23_17390, A0A226QMG9)
  (2R)-2-phosphoglycerate = (2R)-3-phosphoglycerate [RHEA:15901]
Step 4 of 5: phosphopyruvate hydratase (EC 4.2.1.11). Genes: eno (B9L23_17385, A0A226QK25)
  (2R)-2-phosphoglycerate = phosphoenolpyruvate + H2O [RHEA:10164]
Step 5 of 5: pyruvate kinase (EC 2.7.1.40). Genes: B9L23_16040 (A0A226QJX6)
  pyruvate + ATP = phosphoenolpyruvate + ADP + H(+) [RHEA:18157]

Pathway: glycolysis (carbohydrate degradation) in Parageobacillus galactosidasius.
